# Atrazine degradation - Acinetobacter junii
KEGG pathway ajn00791
Organism: Acinetobacter junii (Prokaryotes > Bacteria > other Gammaproteobacteria > Acinetobacter)
Projected from a reference pathway through KEGG orthologs, so not all of it need apply to this organism.
Only part of this genome's gene assignments is listed here.
Class: Metabolism > Xenobiotics biodegradation and metabolism

Reactions
Urea => Urea-1-carboxylate. ATP + Urea + HCO3- <=> ADP + Orthophosphate + Urea-1-carboxylate (R00774, EC 6.3.4.6). Catalysed by urea/guanidine carboxylase: BVL33_09890, BVL33_10065.
Urea-1-carboxylate => CO2. Urea-1-carboxylate + H2O <=> 2 CO2 + 2 Ammonia (R00005, EC 3.5.1.54). Catalysed by allophanate hydrolase: BVL33_10070.
ATP + Guanidine + HCO3- <=> ADP + Orthophosphate + Carboxyguanidine (R13626, EC 6.3.4.26). Catalysed by urea/guanidine carboxylase: BVL33_09890, BVL33_10065.
